Organism: Bacteroides oleiciplenus YIT 12058
Category: Metabolite Pathway / Metabolic
Propagated by homology from SMP0002086

## Genes in the diagram
HMPREF9447_05098, HMPREF9447_01212, HMPREF9447_00334

## Compounds and other labels in the diagram
Adenosine diphosphate; Adenosine triphosphate; Guanine; Guanosine; Guanosine monophosphate; Hydrogen Ion; Phosphate; Phosphoribosyl pyrophosphate; Pyrophosphate; Ribose 1-phosphate

## Description
Guanosine can be converted into guanine through a phosphate driven guanosine phosphorylase resulting in the release of an alpha-D-ribose 1 phosphate and a guanine. This compound in turn reacts with a PRPP through a guanine phosphoribosyltransferase resulting in the release of a pyrophosphate and a GMP. Guanosine can also react with and ATP driven guanosine kinase resulting in the release of an ADP, s hydrogen ion and a GMP

Pathway: Guanine and Guanosine Salvage (SMP0486704)